MapMan bin: Cytoskeleton organisation > microtubular network > Kinesin microtubule-based motor protein activities > motor protein (Kinesin-U)
Species: Oropetium thomaeum
Database: MapMan bin assignment (PLAZA 5.0)
Identifier: 20.1.3.13
Parent bin: Cytoskeleton organisation > microtubular network > Kinesin microtubule-based motor protein activities

Genes assigned to this bin (2):
- Ot_Chr10_gn30051
- Ot_Chr4_g00112
